One subsystem of EMBL GEMs Trichococcus palustris, a genome-scale metabolic model of Trichococcus palustris: 76 reactions and 68 genes.
The model file names no subsystems; reactions are grouped by the subsystem or pathway that their identifiers have in BiGG, VMH, KEGG or MetaCyc, so a group may be only a fragment of its pathway.

reaction | equation | compartment | EC | gene rule | PMID
5-dehydro-D-gluconate reductase | 5-Dehydro-D-gluconate + H+ + Nicotinamide adenine dinucleotide phosphate - reduced <-> D-Gluconate + Nicotinamide adenine dinucleotide phosphate | cytosol | 1.1.1.69 | WP_087033150.1 | -
Gluconokinase | ATP + D-Gluconate -> 6-Phospho-D-gluconate + ADP + H+ | cytosol | 2.7.1.12 | WP_087030910.1 | -
Arbutin 6-phosphate glucohydrolase | Arbutin 6-phosphate + H2O -> D-Glucose 6-phosphate + Hydroquinone | cytosol | 3.2.1.86 | WP_087032200.1 or WP_087033494.1 | -
Phosphoglucomutase | D-Glucose 1-phosphate <-> D-Glucose 6-phosphate | cytosol | 5.4.2.5 | WP_087032064.1 or WP_087032785.1 or WP_087033703.1 or WP_087034116.1 or WP_087034223.1 | -
Acetyl-CoA:acetoacetyl-CoA transferase | Acetoacetate + Acetyl-CoA -> Acetoacetyl-CoA + Acetate | cytosol | 2.8.3.8 | WP_087033733.1 | -
Alcohol dehydrogenase (glycerol) | D-Glyceraldehyde + H+ + Nicotinamide adenine dinucleotide - reduced <-> Glycerol + Nicotinamide adenine dinucleotide | cytosol | 1.1.1.72 | WP_087032223.1 or WP_087033552.1 | -
Glycerol dehydrogenase | Glycerol + Nicotinamide adenine dinucleotide -> Dihydroxyacetone + H+ + Nicotinamide adenine dinucleotide - reduced | cytosol | 1.1.1.6 | WP_087030021.1 or WP_087033785.1 | -
Glycerol kinase | ATP + Glycerol -> ADP + Glycerol 3-phosphate + H+ | cytosol | 2.7.1.30 | WP_087032873.1 | -
Glycerol-3-phosphate dehydrogenase (NADP) | Glycerol 3-phosphate + Nicotinamide adenine dinucleotide phosphate <-> Dihydroxyacetone phosphate + H+ + Nicotinamide adenine dinucleotide phosphate - reduced | cytosol | 1.1.1.94 | WP_087032858.1 | -
Tagatose-bisphosphate aldolase | D-Tagatose 1,6-biphosphate <-> Dihydroxyacetone phosphate + Glyceraldehyde 3-phosphate | cytosol | 4.1.2.40 | - | -
2-dehydro-3-deoxy-6-phosphogalactonate aldolase | 2-Dehydro-3-deoxy-D-galactonate 6-phosphate <-> Glyceraldehyde 3-phosphate + Pyruvate | cytosol | 4.1.2.55 | - | -
Glycerol-3-phosphatase | Glycerol 3-phosphate + H2O -> Glycerol + Phosphate | cytosol | 3.1.3.21 | WP_087033767.1 | -
Allantoate amidohydrolase | Allantoate + 2 H+ + 2 H2O -> CO2 + 2 Ammonium + (-)-Ureidoglycolate | cytosol | 3.5.3.9 | WP_087034186.1 | -
N-acetyl-D-mannosamine kinase | N-Acetyl-D-mannosamine + ATP -> N-Acetyl-D-mannosamine 6-phosphate + ADP + H+ | cytosol | 2.7.1.60 | WP_087032852.1 | -
N-acetylmannosamine 6-phosphate epimerase | N-Acetyl-D-mannosamine 6-phosphate <-> N-Acetyl-D-glucosamine 6-phosphate | cytosol | 5.1.3.9 | WP_087034197.1 | -
N-acetylglucosamine-6-phosphate deacetylase | N-Acetyl-D-glucosamine 6-phosphate + H2O -> Acetate + D-Glucosamine 6-phosphate | cytosol | 3.5.1.25 | WP_087034195.1 | -
Glucosamine-6-phosphate deaminase | D-Glucosamine 6-phosphate + H2O -> D-Fructose 6-phosphate + Ammonium | cytosol | 3.5.99.6 | WP_087034194.1 | -
D-fructose 6-phosphate phosphatase | D-Fructose 6-phosphate + H2O -> D-Fructose + Phosphate | cytosol | - | WP_087033767.1 | -
Hexokinase (D-fructose:ATP) | ATP + D-Fructose -> ADP + D-Fructose 6-phosphate + H+ | cytosol | 2.7.1.4 | WP_087032165.1 or WP_087032692.1 | -
Mannitol-1-phosphate 5-dehydrogenase | D-Mannitol 1-phosphate + Nicotinamide adenine dinucleotide <-> D-Fructose 6-phosphate + H+ + Nicotinamide adenine dinucleotide - reduced | cytosol | 1.1.1.17 | WP_087034122.1 | -
Mannose-6-phosphate isomerase | D-Mannose 6-phosphate <-> D-Fructose 6-phosphate | cytosol | 5.3.1.8 | WP_087032696.1 | -
L-fucose isomerase | D Arabinose <-> D-Ribulose | cytosol | 5.3.1.3 | WP_087030711.1 | -
Arginine deiminase | L-Arginine + H2O -> L-Citrulline + Ammonium | cytosol | 3.5.3.6 | WP_087031723.1 | -
L-ascorbate 6-phosphate lactonase | L-ascorbate-6-phosphate + H2O -> 3-keto-L-gulonate-6-phosphate + H+ | cytosol | 3.1.1.- | WP_087034174.1 | -
3-keto-L-gulonate 6-phosphate decarboxylase | 3-keto-L-gulonate-6-phosphate + H+ -> CO2 + L-Xylulose 5-phosphate | cytosol | 4.1.1.85 | - | -
L-xylulose 5-phosphate 3-epimerase | L-Xylulose 5-phosphate -> L-Ribulose 5-phosphate | cytosol | 5.1.3.22 | WP_087034169.1 or WP_087034170.1 | -
L-ribulose-phosphate 4-epimerase | L-Ribulose 5-phosphate <-> D-Xylulose 5-phosphate | cytosol | 5.1.3.4 | WP_087033811.1 or WP_087034170.1 | -
6-phospho-beta-glucosidase | H2O + 6pgg c -> D-Glucose 6-phosphate + D-Glucose | cytosol | - | WP_087032200.1 or WP_087033494.1 | -
Butyraldehyde:ferredoxin oxidoreductase | Butanal + H2O + Ferredoxin (oxidized form 4:2) <-> Butyrate (n-C4:0) + 3 H+ + Ferredoxin (reduced form 4:2) | cytosol | - | - | -
Acetyl-CoA:butyrate-CoA transferase | Acetyl-CoA + Butyrate (n-C4:0) -> Acetate + Butanoyl-CoA | cytosol | 2.8.3.8 | WP_087033733.1 | -
Fatty acid oxidation (Butanoyl-CoA ) | Butanoyl-CoA + Flavin adenine dinucleotide oxidized + H2O + Nicotinamide adenine dinucleotide -> Acetoacetyl-CoA + Flavin adenine dinucleotide reduced + H+ + Nicotinamide adenine dinucleotide - reduced | cytosol | - | - | -
2,4-dihydroxyhept-2-ene-1,7-dioic acid aldolase | 2,4-Dihydroxyhept-2-enedioate -> Pyruvate + Succinic semialdehyde | cytosol | 4.1.2.52 | - | -
Deoxyribokinase | ATP + Deoxyribose -> 2-Deoxy-D-ribose 5-phosphate + ADP + H+ | cytosol | 2.7.1.15 | WP_087033808.1 | -
Deoxyribose-phosphate aldolase | 2-Deoxy-D-ribose 5-phosphate -> Acetaldehyde + Glyceraldehyde 3-phosphate | cytosol | 4.1.2.4 | WP_087031856.1 | -
Phosphopentomutase 2 (deoxyribose) | 2-Deoxy-D-ribose 1-phosphate <-> 2-Deoxy-D-ribose 5-phosphate | cytosol | 5.4.2.7 | WP_087030744.1 | -
Beta-fructofuranosidase | H2O + Sucrose 6-phosphate -> D-Fructose + D-Glucose 6-phosphate | cytosol | 3.2.1.26 | WP_087032999.1 or WP_087033498.1 or WP_087033550.1 | -
Fructose-1-phosphate kinase | ATP + D-Fructose 1-phosphate -> ADP + D-Fructose 1,6-bisphosphate + H+ | cytosol | 2.7.1.56 | WP_087032797.1 | -
Galactonate dehydratase | D-Galactonate -> 2-Dehydro-3-deoxy-D-galactonate + H2O | cytosol | 4.2.1.6 | WP_087033611.1 | -
2-dehydro-3-deoxygalactonokinase | 2-Dehydro-3-deoxy-D-galactonate + ATP -> 2-Dehydro-3-deoxy-D-galactonate 6-phosphate + ADP + H+ | cytosol | 2.7.1.58 | - | -
A-galactosidase (melibiose) | H2O + Melibiose -> D-Galactose + D-Glucose | cytosol | 3.2.1.22 | WP_087031267.1 or WP_087033854.1 or WP_087033875.1 | -
Galactokinase | ATP + D-Galactose <-> ADP + Alpha-D-Galactose 1-phosphate + H+ | cytosol | 2.7.1.6 | WP_087032681.1 | -
UDPglucose--hexose-1-phosphate uridylyltransferase | Alpha-D-Galactose 1-phosphate + UDPglucose <-> D-Glucose 1-phosphate + UDPgalactose | cytosol | 2.7.7.12 | - | -
UDPglucose 4-epimerase | UDPglucose <-> UDPgalactose | cytosol | 5.1.3.2 | WP_087029941.1 or WP_087033631.1 or WP_087033648.1 | -
Galactitol-1-phosphate dehydrogenase | Galactitol 1-phosphate + Nicotinamide adenine dinucleotide <-> H+ + Nicotinamide adenine dinucleotide - reduced + D-Tagatose 6-phosphate | cytosol | 1.1.1.251, 1.1.1. | WP_087033777.1 | -
Phosphofructokinase | ATP + D-Tagatose 6-phosphate -> ADP + H+ + D-Tagatose 1,6-biphosphate | cytosol | 2.7.1.56 | WP_087030731.1 | -
Glucuronate isomerase (D-glucuronate) | D-Glucuronate <-> D-Fructuronate | cytosol | 5.3.1.12 | WP_087033148.1 | -
Mannonate oxidoreductase | D-Mannonate + Nicotinamide adenine dinucleotide <-> D-Fructuronate + H+ + Nicotinamide adenine dinucleotide - reduced | cytosol | 1.1.1.57 | - | -
Glucuronate isomerase (D-galacturonate) | D-Galacturonate <-> D-Tagaturonate | cytosol | 5.3.1.12 | WP_087033148.1 | -
Hydroxypyruvate isomerase | Hydroxypyruvate <-> 2-Hydroxy-3-oxopropanoate | cytosol | 5.3.1.22 | - | -
Hydroxypyruvate reductase (NADH) | H+ + Hydroxypyruvate + Nicotinamide adenine dinucleotide - reduced -> (R)-Glycerate + Nicotinamide adenine dinucleotide | cytosol | 1.1.1.81 | WP_087033714.1 or WP_087034189.1 | -
Acetyl-CoA:hexanoate-CoA transferase | Acetyl-CoA + Hexanoate (n-C6:0) -> Acetate + Hexanoyl-CoA (n-C6:0CoA) | cytosol | 2.8.3.8 | WP_087033733.1 | -
Ketoinositol reductase | Myo-Inositol + Nicotinamide adenine dinucleotide phosphate <-> H+ + Nicotinamide adenine dinucleotide phosphate - reduced + 2-Inosose | cytosol | - | WP_087032694.1 or WP_087033155.1 | -
B-galactosidase | H2O + Lactose -> D-Galactose + D-Glucose | cytosol | 3.2.1.23 | WP_087033126.1 | -
B-galactosidase | H2O + Lactose -> D-Galactose + D-Glucose | periplasm | 3.2.1.23 | WP_087033126.1 | -
Lactaldehyde dehydrogenase | H2O + L-Lactaldehyde + Nicotinamide adenine dinucleotide -> 2 H+ + L-Lactate + Nicotinamide adenine dinucleotide - reduced | cytosol | 1.2.1.22 | WP_087032223.1 | -
Lacaldehyde reductase (S-propane-1,2-diol forming) | H+ + L-Lactaldehyde + Nicotinamide adenine dinucleotide - reduced <-> (S)-Propane-1,2-diol + Nicotinamide adenine dinucleotide | cytosol | 1.1.1.77 | WP_087033552.1 | -
Maltodextrin glucosidase (maltoheptaose) | H2O + Maltoheptaose -> D-Glucose + Maltohexaose | cytosol | 3.2.1.20 | WP_087033854.1 or WP_087033855.1 | -
Maltodextrin glucosidase (maltohexaose) | H2O + Maltohexaose -> D-Glucose + Maltopentaose | cytosol | 3.2.1.20 | WP_087033854.1 or WP_087033855.1 | -
Maltodextrin glucosidase (maltopentaose) | H2O + Maltopentaose -> D-Glucose + Maltotetraose | cytosol | 3.2.1.74 | WP_087033854.1 or WP_087033855.1 | -
Maltodextrin glucosidase (maltotetraose) | H2O + Maltotetraose -> D-Glucose + Maltotriose | cytosol | - | WP_087033854.1 or WP_087033855.1 | -
Maltodextrin glucosidase (maltotriose) | H2O + Maltotriose -> D-Glucose + Maltose | cytosol | 3.2.1.20 | WP_087033854.1 or WP_087033855.1 | -
D-mannonate hydrolyase | D-Mannonate -> 2-Dehydro-3-deoxy-D-gluconate + H2O | cytosol | 4.2.1.8 | WP_087033707.1 | -
2-dehydro-3-deoxygluconokinase | 2-Dehydro-3-deoxy-D-gluconate + ATP -> 2-Dehydro-3-deoxy-D-gluconate 6-phosphate + ADP + H+ | cytosol | 2.7.1.45 | WP_087029972.1 | -
2-Oxobutanoate formate lyase | 2-Oxobutanoate + Coenzyme A -> Formate + Propanoyl-CoA | cytosol | 2.3.1.54 | WP_087031188.1 and WP_087031191.1 | -
Phosphate acetyltransferase | Phosphate + Propanoyl-CoA -> Coenzyme A + Propanoyl phosphate | cytosol | 2.3.1.8 | WP_087030913.1 | -
Propionate kinase | ADP + Propanoyl phosphate <-> ATP + Propionate (n-C3:0) | cytosol | 2.7.2.15 | WP_087033401.1 | -
Acetate-CoA ligase (ADP-forming) | ATP + Coenzyme A + Propionate (n-C3:0) -> ADP + Phosphate + Propanoyl-CoA | cytosol | 6.2.1.13 | - | -
Phosphoglycolate phosphatase | 2-Phosphoglycolate + H2O -> Glycolate + Phosphate | cytosol | 3.1.3.18 | WP_087032856.1 or WP_087033390.1 | -
Phosphomannomutase | D-Mannose 1-phosphate <-> D-Mannose 6-phosphate | cytosol | 5.4.2.8 | WP_087032862.1 | -
Mannose 6-phosphate phosphatase | H2O + D-Mannose 6-phosphate -> D-Mannose + Phosphate | cytosol | - | WP_087033530.1 or WP_087033767.1 | -
Hexokinase (D-mannose:ATP) | ATP + D-Mannose -> ADP + H+ + D-Mannose 6-phosphate | cytosol | 2.7.1.7 | - | -
Phosphopentomutase | Alpha-D-Ribose 1-phosphate <-> Alpha-D-Ribose 5-phosphate | cytosol | 5.4.2, 5.4.2.2, 5.4.2.7 | WP_087030744.1 | -
Ribose 5-phosphate phosphatase | H2O + Alpha-D-Ribose 5-phosphate -> Phosphate + D-Ribose | cytosol | - | WP_087033767.1 | -
Ribokinase | ATP + D-Ribose -> ADP + H+ + Alpha-D-Ribose 5-phosphate | cytosol | 2.7.1.15 | WP_087033808.1 | -
Sucrose hydrolyzing enzyme | H2O + Sucrose -> D-Fructose + D-Glucose | cytosol | 3.2.1.48 | WP_087032999.1 or WP_087033550.1 or WP_087033855.1 | -
Trehalose-6-phosphate hydrolase | H2O + Alpha,alpha'-Trehalose 6-phosphate -> D-Glucose 6-phosphate + D-Glucose | cytosol | 3.2.1.93 | WP_087033679.1 or WP_087034012.1 | -

Genes: WP_087033150.1, WP_087032200.1, WP_087033494.1, WP_087033733.1, WP_087034195.1, WP_087032223.1, WP_087033552.1, WP_087034186.1, WP_087034197.1, WP_087032852.1, WP_087030711.1, WP_087031723.1, WP_087034174.1, WP_087029972.1, WP_087033808.1, WP_087031856.1, WP_087033767.1, WP_087032999.1, WP_087033498.1, WP_087033550.1, WP_087032797.1, WP_087032858.1, WP_087034194.1, WP_087033611.1, WP_087032681.1, WP_087031267.1, WP_087033854.1, WP_087033875.1, WP_087033777.1, WP_087030021.1, WP_087033785.1, WP_087032873.1, WP_087030910.1, WP_087033148.1, WP_087032165.1, WP_087032692.1, WP_087033714.1, WP_087034189.1, WP_087032694.1, WP_087033155.1, WP_087033126.1, WP_087034122.1, WP_087032696.1, WP_087033855.1, WP_087033530.1, WP_087033707.1, WP_087031188.1, WP_087031191.1, WP_087030731.1, WP_087032856.1, WP_087033390.1, WP_087032064.1, WP_087032785.1, WP_087033703.1, WP_087034116.1, WP_087034223.1, WP_087032862.1, WP_087033401.1, WP_087030744.1, WP_087030913.1, WP_087033811.1, WP_087034170.1, WP_087033679.1, WP_087034012.1, WP_087029941.1, WP_087033631.1, WP_087033648.1, WP_087034169.1

Subsystem: Alternate Carbon Metabolism